Organism: Vreelandella nigrificans. Proteins placed by automatic annotation (unreviewed entries).

Member: 3-hydroxyisobutyrate dehydrogenase (EC 1.1.1.31). Genes: mmsB (CPA45_01020, A0A2A4HTG1)
  3-hydroxy-2-methylpropanoate + NAD(+) = 2-methyl-3-oxopropanoate + NADH + H(+) [RHEA:17681]

Pathway: L-valine degradation (amino-acid degradation) in Vreelandella nigrificans.
